Fatty acid beta-oxidation in Psychrobacter nivimaris

Class: Lipid metabolism. Proteins placed by automatic annotation (unreviewed entries).

Member: enoyl-CoA hydratase (EC 4.2.1.17); 3-hydroxyacyl-CoA dehydrogenase (EC 1.1.1.35); 3-hydroxybutyryl-CoA epimerase (EC 5.1.2.3); Delta(3)-Delta(2)-enoyl-CoA isomerase (EC 5.3.3.8). Genes: fadB (FQV37_1848, A0A6N7BXM7)
  a (3S)-3-hydroxyacyl-CoA = a (2E)-enoyl-CoA + H2O [RHEA:16105]
  a (3S)-3-hydroxyacyl-CoA + NAD(+) = a 3-oxoacyl-CoA + NADH + H(+) [RHEA:22432]
  a 4-saturated-(3S)-3-hydroxyacyl-CoA = a (3E)-enoyl-CoA + H2O [RHEA:20724]
  (3S)-3-hydroxybutanoyl-CoA = (3R)-3-hydroxybutanoyl-CoA [RHEA:21760]
  a (3E)-enoyl-CoA = a 4-saturated (2E)-enoyl-CoA [RHEA:45228]
  a (3Z)-enoyl-CoA = a 4-saturated (2E)-enoyl-CoA [RHEA:45900]
Member: long-chain-acyl-CoA dehydrogenase (EC 1.3.8.8); medium-chain acyl-CoA dehydrogenase (EC 1.3.8.7). Genes: FQV37_2066 (A0A6N7BXD4)
  a long-chain 2,3-saturated fatty acyl-CoA + oxidized [electron-transfer flavoprotein] + H(+) = a long-chain (2E)-enoyl-CoA + reduced [electron-transfer flavoprotein] [RHEA:17721]
  a medium-chain 2,3-saturated fatty acyl-CoA + oxidized [electron-transfer flavoprotein] + H(+) = a medium-chain (2E)-enoyl-CoA + reduced [electron-transfer flavoprotein] [RHEA:14477]
Member: acetyl-CoA C-acyltransferase (EC 2.3.1.16). Genes: fadA (FQV37_1849, A0A6N7BVM8)
  an acyl-CoA + acetyl-CoA = a 3-oxoacyl-CoA + CoA [RHEA:21564]
